Putative Transporters in Actinomadura meyerae DSM 44715
Subsystem of EMBL GEMs Actinomadura meyerae DSM 44715, a genome-scale metabolic model of Actinomadura meyerae DSM 44715. It holds 3 reactions and 2 genes.
The model file names no subsystems; reactions are grouped by the subsystem or pathway that their identifiers have in BiGG, VMH, KEGG or MetaCyc, so a group may be only a fragment of its pathway.

1. Cyanate transport via proton symport
   Cyanate [extracellular space] + H+ [extracellular space] => Cyanate [cytosol] + H+ [cytosol]
   Genes: WP_089328639.1

2. 3-hydroxycinnamic acid transport via proton symport, reversible
   3-hydroxycinnamic acid [extracellular space] + H+ [extracellular space] <=> 3-hydroxycinnamic acid [cytosol] + H+ [cytosol]
   Genes: WP_089329752.1

3. 3-(3-hydroxyphenyl)propionate transport via proton symport, reversible
   3-(3-hydroxy-phenyl)propionate [extracellular space] + H+ [extracellular space] <=> 3-(3-hydroxy-phenyl)propionate [cytosol] + H+ [cytosol]
   Genes: WP_089329752.1